Glycolysis in Tricholomella constricta

Class: Carbohydrate degradation. Proteins placed by automatic annotation (unreviewed entries).

Sub-pathway: D-glyceraldehyde 3-phosphate and glycerone phosphate from D-glucose
Step 1 of 4: hexokinase (EC 2.7.1.1). Genes: D9615_003448 (A0A8H5HJI5)
  a D-hexose + ATP = a D-hexose 6-phosphate + ADP + H(+) [RHEA:22740]
  D-fructose + ATP = D-fructose 6-phosphate + ADP + H(+) [RHEA:16125]
Step 2 of 4: glucose-6-phosphate isomerase (EC 5.3.1.9). Genes: pgi (D9615_001014, A0A8H5HKU5)
  alpha-D-glucose 6-phosphate = beta-D-fructose 6-phosphate [RHEA:11816]
Step 3 of 4: 6-phosphofructokinase (EC 2.7.1.11). Genes: D9615_009575 (A0A8H5GV58)
  beta-D-fructose 6-phosphate + ATP = beta-D-fructose 1,6-bisphosphate + ADP + H(+) [RHEA:16109]
Step 4 of 4: fructose-bisphosphate aldolase (EC 4.1.2.13). Genes: D9615_008273 (A0A8H5H3L8), D9615_008113 (A0A8H5LWB2), D9615_002798 (A0A8H5M6P4)
  beta-D-fructose 1,6-bisphosphate = D-glyceraldehyde 3-phosphate + dihydroxyacetone phosphate [RHEA:14729]

Sub-pathway: D-glyceraldehyde 3-phosphate from glycerone phosphate
Step 1 of 1: triose-phosphate isomerase (EC 5.3.1.1). Genes: D9615_005385 (A0A8H5M5M2)
  D-glyceraldehyde 3-phosphate = dihydroxyacetone phosphate [RHEA:18585]

Sub-pathway: pyruvate from D-glyceraldehyde 3-phosphate
Step 1 of 5: glyceraldehyde-3-phosphate dehydrogenase (phosphorylating) (EC 1.2.1.12); glyceraldehyde-3-phosphate dehydrogenase (NAD(P)(+)) (phosphorylating) (EC 1.2.1.59). Genes: D9615_007715 (A0A8H5M098)
  D-glyceraldehyde 3-phosphate + phosphate + NAD(+) = (2R)-3-phospho-glyceroyl phosphate + NADH + H(+) [RHEA:10300]
Step 3 of 5: phosphoglycerate mutase (2,3-diphosphoglycerate-dependent) (EC 5.4.2.11); phosphoglycerate mutase (2,3-diphosphoglycerate-independent) (EC 5.4.2.12). Genes: D9615_000880 (A0A8H5HK81)
  (2R)-2-phosphoglycerate = (2R)-3-phosphoglycerate [RHEA:15901]
Step 4 of 5: phosphopyruvate hydratase (EC 4.2.1.11). Genes: D9615_001046 (A0A8H5HL63)
  (2R)-2-phosphoglycerate = phosphoenolpyruvate + H2O [RHEA:10164]
Step 5 of 5: pyruvate kinase (EC 2.7.1.40). Genes: D9615_001428 (A0A8H5HKF9)
  pyruvate + ATP = phosphoenolpyruvate + ADP + H(+) [RHEA:18157]

Not placed at a step:
Other members. Genes: D9615_000084 (A0A8H5HQB4)
